Sphingolipid metabolism in Vanderwaltozyma polyspora (strain ATCC 22028 / DSM 70294)
Subsystem of Path2Models BMID000000141755, a genome-scale metabolic model of Vanderwaltozyma polyspora (strain ATCC 22028 / DSM 70294). It holds 11 reactions and 9 genes.
The model assigns no subsystems; reactions are grouped by the KEGG pathway of their KEGG reaction, so a group may be only a fragment of its pathway. Arrows are two-way because the pipeline did not curate directions.

- CoA + N-acyl-4-hydroxysphinganine <=> acyl-CoA + 4-hydroxysphinganine in the intracellular. acyl-CoA: phytosphingosine N-acyltransferase (EC 2.3.1.24), encoded by Kpol_1018p49 or LAC1.
- H(+) + CoA + N-acyl-sphinganine <=> sphinganine + acyl-CoA in the intracellular. acyl-CoA:sphingosine N-acyltransferase (EC 2.3.1.24), encoded by Kpol_1018p49 or LAC1.
- H2O + N-acyl-sphinganine <=> sphinganine + fatty acid anion in the intracellular. N-acylsphingosine amidohydrolase (EC 3.5.1.23), encoded by Kpol_1024p27 or Kpol_1048p50.
- H2O + N-acyl-4-hydroxysphinganine <=> fatty acid anion + 4-hydroxysphinganine in the intracellular. Phytoceramide amidohydrolase (EC 3.5.1.23), encoded by Kpol_1018p49 or LAC1.
- H2O + NADP(+) + 4-hydroxysphinganine <=> H(+) + sphinganine + dioxygen + NADPH in the intracellular. Sphinganine, NADPH: oxygen oxidoreductase (4-hydroxylating) (EC 1.14.-.-, 1.14.13.169), encoded by SUR2.
- H2O + NADP(+) + N-acyl-4-hydroxysphinganine <=> H(+) + dioxygen + NADPH + N-acyl-sphinganine in the intracellular. Dihydroceramide, NADPH: oxygen oxidoreductase (4-hydroxylating), encoded by SUR2.
- H(+) + (2S,3R)-2-azaniumyl-3-hydroxyoctadecyl phosphate + ADP <=> ATP + sphinganine in the intracellular. ATP:sphinganine 1-phosphotransferase (EC 2.7.1.91), encoded by LCB4 or Kpol_1042p1.
- H(+) + L-serine + palmitoyl-CoA <=> CoA + CO(2) + 3-dehydro-D-sphinganine in the intracellular. Palmitoyl-CoA:L-serine C-palmitoyltransferase (decarboxylating) (EC 2.3.1.50), encoded by LCB2.
- (2S,3R)-2-azaniumyl-3-hydroxyoctadecyl phosphate <=> phosphoethanolamine + hexadecanal in the intracellular. Sphinganine-1-phosphate pamlmitaldehyde-lyase (EC 4.1.2.27), encoded by DPL1.
- trans-hexadec-2-enal + phosphoethanolamine <=> sphingosine 1-phosphate in the intracellular. sphingosine-1-phosphate palmitaldehyde-lyase (phosphoethanolamine-forming) (EC 4.1.2.-, 4.1.2.27), encoded by DPL1.
- H(+) + sphingosine 1-phosphate + ADP <=> sphingosine(1+) + ATP in the intracellular. ATP:sphingosine 1-phosphotransferase (EC 2.7.1.91), encoded by LCB4 or Kpol_1042p1.

Genes: Kpol_1024p27, Kpol_1048p50, Kpol_1018p49, LAC1, SUR2, LCB2, LCB4, Kpol_1042p1, DPL1